Fatty acids biosynthesis in Wielerella bovis 08LB461

Genome GCF_022354425.1 (Betaproteobacteria); 11 of 15 orthologous groups present.

- AccA, Acetyl-CoA carboxylase alpha subunit (COG0825; EC 6.4.1.2): MIS33_RS07085 (WP_249441961.1, 321 aa)
  hydrogencarbonate + acetyl-CoA + ATP = malonyl-CoA + ADP + phosphate + H(+)
- AccB, Biotin carboxyl carrier protein (COG0511): MIS33_RS03660 (WP_249451575.1, 156 aa)
- AccD, Acetyl-CoA carboxylase beta subunit (COG0777; EC 6.4.1.2): MIS33_RS02670 (WP_249447255.1, 288 aa)
  hydrogencarbonate + acetyl-CoA + ATP = malonyl-CoA + ADP + phosphate + H(+)
- FabD, Malonyl CoA-acyl carrier protein transacylase (COG0331; EC 2.3.1.39): MIS33_RS05185 (WP_249446406.1, 308 aa)
  holo-[ACP] + malonyl-CoA = malonyl-[ACP] + CoA
- FabH, 3-oxoacyl-[acyl-carrier-protein] synthase III (COG0332; EC 2.3.1.41;EC 2.3.1.180): MIS33_RS07970 (WP_249443823.1, 319 aa)
  a fatty acyl-[ACP] + malonyl-[ACP] + H(+) = a 3-oxoacyl-[ACP] + holo-[ACP] + CO2; malonyl-[ACP] + acetyl-CoA + H(+) = 3-oxobutanoyl-[ACP] + CO2 + CoA
- FabG, 3-oxoacyl-[acyl-carrier-protein] reductase (COG1028; EC 1.1.1.100): MIS33_RS04685 (WP_249446497.1, 248 aa)
  a (3R)-hydroxyacyl-[ACP] + NADP(+) = a 3-oxoacyl-[ACP] + NADPH + H(+)
- FabA, 3-hydroxymyristoyl/3-hydroxydecanoyl-[acyl carrier protein] dehydratase (COG0764; EC 4.2.1.59): MIS33_RS00905 (WP_249442815.1, 151 aa)
  a (3R)-hydroxyacyl-[ACP] = a (2E)-enoyl-[ACP] + H2O
- FabI, Enoyl-[acyl-carrier-protein] reductase (COG0623; EC 1.3.1.9): MIS33_RS06290 (WP_249446224.1, 263 aa)
  a 2,3-saturated acyl-[ACP] + NAD(+) = a (2E)-enoyl-[ACP] + NADH + H(+)
- FabB, 3-oxoacyl-[acyl-carrier-protein] synthase (COG0304; EC 2.3.1.41): MIS33_RS11440 (WP_249446902.1, 414 aa)
  a fatty acyl-[ACP] + malonyl-[ACP] + H(+) = a 3-oxoacyl-[ACP] + holo-[ACP] + CO2
- CaiA, Acyl-CoA dehydrogenase (COG1960; EC 1.3.99.-): MIS33_RS04245 (WP_249446547.1, 590 aa)
- AcpP, Acyl carrier protein (COG0236): MIS33_RS11435 (WP_249442620.1, 77 aa)
Not found in this genome: AccC (COG0439), PaaJ (COG0183), FadB (COG1250), CaiD (COG1024)
